Organism: Oryza alta
Source: MapMan bin assignment (PLAZA 5.0)

NADH:cytochrome-b5 reductase (4):
GWHGAZTO035476, GWHGAZTO005645, GWHGAZTO084387, GWHGAZTO057976

Shuttle hemoprotein (11):
GWHGAZTO009401, GWHGAZTO007153, GWHGAZTO081448, GWHGAZTO032393, GWHGAZTO019797, GWHGAZTO065982, GWHGAZTO071459, GWHGAZTO076633, GWHGAZTO014224, GWHGAZTO061716, GWHGAZTO059460

MapMan bin: Cell wall organisation > cutin and suberin > cuticular lipid formation > alkane-forming pathway > CER1-CER3 alkane-forming complex > electron supply module
Identifier: 21.9.1.7.1.3
Parent bin: Cell wall organisation > cutin and suberin > cuticular lipid formation > alkane-forming pathway > CER1-CER3 alkane-forming complex
Child terms with annotated genes: Cell wall organisation > cutin and suberin > cuticular lipid formation > alkane-forming pathway > CER1-CER3 alkane-forming complex > electron supply module > NADH:cytochrome-b5 reductase (CBR) (4); Cell wall organisation > cutin and suberin > cuticular lipid formation > alkane-forming pathway > CER1-CER3 alkane-forming complex > electron supply module > electron shuttle hemoprotein (Cyt-b5) (11)
